A KEGG organism pathway
Organism: Serratia nematodiphila (Prokaryotes > Bacteria > Enterobacteria > Serratia)
Derived from the reference map by orthology, which does not show that the pathway is active here.

## Reaction sequence 1
1. D-Fructose 6-phosphate <=> D-Mannose 6-phosphate. D-Mannose 6-phosphate <=> D-Fructose 6-phosphate (R00772, EC 5.3.1.8). Catalysed by mannose-6-phosphate isomerase: manA (NLX84_11535).
2. D-Mannose 6-phosphate <=> D-Mannose 1-phosphate (R01818, EC 5.4.2.8). Catalysed by phosphomannomutase: cpsG (NLX84_07935).
3. D-Mannose 1-phosphate => GDP-mannose. GTP + D-Mannose 1-phosphate <=> Diphosphate + GDP-mannose (R00885, EC 2.7.7.13). Catalysed by mannose-1-phosphate guanylyltransferase: NLX84_07930, NLX84_07945.

## Further reactions
D-Fructose => D-Fructose 6-phosphate. ATP + D-Fructose <=> ADP + D-Fructose 6-phosphate (R00760, EC 2.7.1.4). Catalysed by fructokinase: mak (NLX84_04850), NLX84_21530.
D-Fructose 6-phosphate => D-Fructose 1,6-bisphosphate. ATP + D-Fructose 6-phosphate <=> ADP + D-Fructose 1,6-bisphosphate (R00756, EC 2.7.1.11). Catalysed by 6-phosphofructokinase 1: pfkA (NLX84_24360).
D-Fructose 1,6-bisphosphate => D-Fructose 6-phosphate. D-Fructose 1,6-bisphosphate + H2O <=> D-Fructose 6-phosphate + Orthophosphate (R00762, EC 3.1.3.11). Catalysed by fructose-1,6-bisphosphatase I: fbp (NLX84_01830).
D-Fructose 1,6-bisphosphate <=> D-Glyceraldehyde 3-phosphate. D-Fructose 1,6-bisphosphate <=> Glycerone phosphate + D-Glyceraldehyde 3-phosphate (R01068, EC 4.1.2.13). Catalysed by fructose-bisphosphate aldolase, class II: fbaA (NLX84_20580); fructose-bisphosphate aldolase, class I: fbaB (NLX84_18440).
D-Glyceraldehyde 3-phosphate <=> Glycerone phosphate (R01015, EC 5.3.1.1). Catalysed by triosephosphate isomerase (TIM): tpiA (NLX84_24350).
D-Fructose 1-phosphate <=> Glycerone phosphate + D-Glyceraldehyde (R02568, EC 4.1.2.13). Catalysed by fructose-bisphosphate aldolase, class II: fbaA; fructose-bisphosphate aldolase, class I: fbaB.
D-Fructose 1-phosphate => D-Fructose 1,6-bisphosphate. ATP + D-Fructose 1-phosphate <=> ADP + D-Fructose 1,6-bisphosphate (R13203, EC 2.7.1.56). Catalysed by 1-phosphofructokinase: fruK (NLX84_16605).
D-Fructose => D-Fructose 1-phosphate. Protein N(pi)-phospho-L-histidine + D-Fructose <=> Protein histidine + D-Fructose 1-phosphate (R03232, EC 2.7.1.202). Catalysed by fructose PTS system EIIBC or EIIC component: fruA (NLX84_16600).
D-Mannose => D-Mannose 6-phosphate. Protein N(pi)-phospho-L-histidine + D-Mannose <=> Protein histidine + D-Mannose 6-phosphate (R02630, EC 2.7.1.191). Catalysed by mannose PTS system EIIAB component: manX (NLX84_14255); mannose PTS system EIIC component: NLX84_14260; mannose PTS system EIID component: NLX84_14265.
2,4-Diketo-3-deoxy-L-fuconate => (S)-Lactate. 2,4-Diketo-3-deoxy-L-fuconate + H2O <=> (S)-Lactate + Pyruvate (R10691, EC 3.7.1.26). Catalysed by 2,4-didehydro-3-deoxy-L-rhamnonate hydrolase: NLX84_02855.
D-Sorbitol => Sorbitol 6-phosphate. Protein N(pi)-phospho-L-histidine + D-Sorbitol <=> Protein histidine + Sorbitol 6-phosphate (R05820, EC 2.7.1.198). Catalysed by glucitol/sorbitol PTS system EIIA component: srlB (NLX84_18455); glucitol/sorbitol PTS system EIIB component: NLX84_18450; glucitol/sorbitol PTS system EIIC component: NLX84_18445.
Sorbitol 6-phosphate <=> D-Fructose 6-phosphate. Sorbitol 6-phosphate + NAD+ <=> D-Fructose 6-phosphate + NADH + H+ (R07133, EC 1.1.1.140). Catalysed by sorbitol-6-phosphate 2-dehydrogenase: srlD (NLX84_18460).
D-Allose => D-Allose 6-phosphate. ATP + D-Allose <=> ADP + D-Allose 6-phosphate (R03576, EC 2.7.1.55). Catalysed by allose kinase: alsK (NLX84_20325).
D-Allose 6-phosphate <=> D-Allulose 6-phosphate (R09030, EC 5.3.1.6). Catalysed by ribose 5-phosphate isomerase B: rpiB (NLX84_18095).
D-Allulose 6-phosphate <=> D-Fructose 6-phosphate (R09031, EC 5.1.3.-). Catalysed by D-allulose-6-phosphate 3-epimerase: alsE (NLX84_20330).
L-Fucose => L-Fucono-1,5-lactone. L-Fucose + NAD+ <=> L-Fucono-1,5-lactone + NADH + H+ (R08926, EC 1.1.1.122). Catalysed by D-threo-aldose 1-dehydrogenase: NLX84_23815.
L-Fucono-1,5-lactone => L-Fuconate. L-Fucono-1,5-lactone + H2O <=> L-Fuconate (R10689, EC 3.1.1.120). Catalysed by L-fucono-1,5-lactonase: NLX84_02865.
L-Fuconate => 2-Dehydro-3-deoxy-L-fuconate. L-Fuconate <=> 2-Dehydro-3-deoxy-L-fuconate + H2O (R03688, EC 4.2.1.68). Catalysed by L-fuconate dehydratase: NLX84_02860.
alpha-L-Fucopyranose <=> beta-L-Fucopyranose (R10764, EC 5.1.3.29). Catalysed by L-fucose mutarotase: NLX84_15265.
beta-L-Fucopyranose => L-Fucono-1,5-lactone. beta-L-Fucopyranose + NADP+ <=> L-Fucono-1,5-lactone + NADPH + H+ (R13105, EC 1.1.1.435). Catalysed by L-fucose dehydrogenase: NLX84_02870.
D-Mannitol 1-phosphate <=> D-Fructose 6-phosphate. D-Mannitol 1-phosphate + NAD+ <=> D-Fructose 6-phosphate + NADH + H+ (R00758, EC 1.1.1.17). Catalysed by mannitol-1-phosphate 5-dehydrogenase: NLX84_00155.
D-Mannitol 1-phosphate <=> Mannitol. D-Mannitol 1-phosphate + H2O <=> Mannitol + Orthophosphate (R02167, EC 3.1.3.22). Catalysed by mannitol-1-/sugar-/sorbitol-6-phosphatase: NLX84_17160; mannitol-1-/sugar-/sorbitol-6-/2-deoxyglucose-6-phosphatase: hxpB (NLX84_10840).
Mannitol => D-Mannitol 1-phosphate. Protein N(pi)-phospho-L-histidine + Mannitol <=> Protein histidine + D-Mannitol 1-phosphate (R02704, EC 2.7.1.197). Catalysed by mannitol PTS system EIICBA or EIICB component: NLX84_00150.

## Other genes on the map
NLX84_02875: L-rhamnose mutarotase [K29028; EC 5.1.3.29]

Name of this pathway: Fructose and mannose metabolism - Serratia nematodiphila
KEGG pathway snem00051
Class: Metabolism > Carbohydrate metabolism

## Modules complete in this genome
GDP-Man biosynthesis, Fru-6P => GDP-Man (M01000)
